Organism: Capsicum annuum
Source: MapMan bin assignment (PLAZA 5.0)

Biosynthesis (3):
CAN.G1134.12 CAN.G299.1 CAN.G774.27

Degradation (5):
CAN.G1465.16, CAN.G1364.6, CAN.G97.40, CAN.G127.20, CAN.G947.14

S-transferase activities (81):
CAN.G186.29, CAN.G181.14, CAN.G423.17, CAN.G27.38, CAN.G992.4, CAN.G837.12, CAN.G904.12, CAN.G626.17, CAN.G334.6, CAN.G27.37, CAN.G665.13, CAN.G1003.18, CAN.G774.6, CAN.G334.19, CAN.G1003.22, CAN.G566.1, CAN.G334.17, CAN.G792.83, CAN.G164.2, CAN.G683.6, CAN.G1003.27, CAN.G608.39, CAN.G1315.1, CAN.G665.15, CAN.G79.50,
CAN.G472.6, CAN.G27.44, CAN.G1003.24, CAN.G1003.17, CAN.G339.40, CAN.G27.41, CAN.G27.42, CAN.G2889.1, CAN.G27.43, CAN.G1003.20, CAN.G1003.19, CAN.G774.5, CAN.G608.37, CAN.G1003.23, CAN.G678.1, CAN.G1681.18, CAN.G626.21, CAN.G608.38, CAN.G678.2, CAN.G502.22, CAN.G992.9, CAN.G1393.13, CAN.G665.12, CAN.G334.21, CAN.G388.16,
CAN.G1003.25, CAN.G401.15, CAN.G716.15, CAN.G1928.1, CAN.G418.1, CAN.G904.14, CAN.G1960.2, CAN.G1003.28, CAN.G334.20, CAN.G1003.29, CAN.G350.55, CAN.G1681.8, CAN.G26.13, CAN.G334.8, CAN.G1006.9, CAN.G27.40, CAN.G1003.21, CAN.G678.6, CAN.G812.49, CAN.G904.16, CAN.G531.17, CAN.G1379.25, CAN.G774.8, CAN.G334.22, CAN.G608.36,
CAN.G678.7, CAN.G812.48, CAN.G837.11, CAN.G1379.24, CAN.G334.7, CAN.G1047.1

MapMan bin: Redox homeostasis > glutathione-based redox regulation
Identifier: 10.3
Parent bin: Redox homeostasis
Child terms with annotated genes: Redox homeostasis > glutathione-based redox regulation > glutathione biosynthesis (3); Redox homeostasis > glutathione-based redox regulation > glutathione degradation (5); Redox homeostasis > glutathione-based redox regulation > glutathione S-transferase activities (81)
